Nonribosomal peptide structures - Sellimonas catena
KEGG pathway scaz01054
Organism: Sellimonas catena (Prokaryotes > Bacteria > Clostridia > Sellimonas)
Genes are placed on KEGG's reference pathway by orthology. The organism may not use every step.
Only part of this genome's gene assignments is listed here.
Class: Metabolism > Metabolism of terpenoids and polyketides

## Genes
- ACI3DN_11420: aspartate/glutamate racemase family protein [K01779; EC 5.1.1.13]
